# Protein translocation > mitochondrion > inner mitochondrion membrane presequence-dependent insertion system

Organism: Carpinus fangiana
Source: MapMan bin assignment (PLAZA 5.0)

Protein translocation > mitochondrion > inner mitochondrion membrane presequence-dependent insertion system > membrane insertase (Oxa1) (2):
Cfa006406, Cfa006407

Identifier: 23.2.5
Parent bin: Protein translocation > mitochondrion
Child terms with annotated genes: Protein translocation > mitochondrion > inner mitochondrion membrane presequence-dependent insertion system > membrane insertase (Oxa1) (2)
